Organism: Beta vulgaris
Source: MapMan bin assignment (PLAZA 5.0)

Genes assigned to this bin (1):
- EL10Ac6g14054

MapMan bin: DNA damage response > homologous recombination repair (HR) > DNA resection MRE11-RAD50-NBS1 (MRN) complex > component NBS1
Identifier: 14.3.3.3
Parent bin: DNA damage response > homologous recombination repair (HR) > DNA resection MRE11-RAD50-NBS1 (MRN) complex
